Organism: Zostera marina
Source: ZmarinaCyc enzyme list, placed on PMN pathways by enzyme name (computationally predicted pathway/genome database)

Reactions in order:
1. ammonium + L-glutamate + ATP => H+ + L-glutamine + ADP + phosphate (EC 6.3.1.2)
   enzyme: glutamine synthetase, encoded by Zosma03g21040, Zosma05g20680, Zosma04g11010, Zosma03g31820, Zosma06g09270, Zosma04g17920, Zosma06g19510, Zosma883g00020, Zosma06g20650, Zosma04g21920, Zosma04g21930, Zosma04g21940, Zosma03g35740
2. 2-oxoglutarate + L-glutamine + 2 reduced ferredoxin [iron-sulfur] cluster + 2 H+ => 2 L-glutamate + 2 oxidized ferredoxin [iron-sulfur] cluster (EC 1.4.7.1)
   enzyme: glutamate synthase (ferredoxin), encoded by Zosma01g28420

Genes (14): Zosma03g21040, Zosma05g20680, Zosma04g11010, Zosma03g31820, Zosma06g09270, Zosma04g17920, Zosma06g19510, Zosma883g00020, Zosma06g20650, Zosma04g21920, Zosma04g21930, Zosma04g21940, Zosma03g35740, Zosma01g28420

The pathway described above is: ammonia assimilation cycle II

Identifier: PWY-6964
Synonyms: GS/GOGAT pathway
Pathway class: Ammonia Assimilation
Part of: superpathway of ammonia assimilation (plants)
Evidence in the reference record: computational

Summary (from the reference record of this pathway):
The primary nitrogen assimilation routes in photosynthetic eukaryotes and prokaryotes are nitrogen fixation, nitrate assimilation, and ammonia assimilation. Ammonia is liberated by photorespiration, protein and amino acid metabolism, and the breakdown of nitrogen transport compounds. The rate of ammonia generation during photorespiration is about 10 times the rate of nitrate assimilation. The ammonia released from photorespiration is immediately re-assimilated via the ammonia assimilation cycle. The net result of this cycle is the conversion of one molecule of ammonia to one molecule of glutamate at the expense of one ATP molecule. The pathway includes two steps catalyzed by glutamine synthetase (GS) and glutamate synthase (also known as glutamine oxoglutarate aminotansferase or GOGAT), and thus is often referred to as the GS/GOGAT pathway. Two types of GOGAT are known in photosynthetic organisms - NADH-dependent, and ferredoxin-dependent. NADH-GOGAT is found in the nucleus of vascular plants, fungi, and diatoms (see ammonia assimilation cycle I). The ferredoxin-dependent enzyme is only found in Cyanobacteria and photosynthetic eukaryotes (this pathway). An NADPH-dependent version of GOGAT is found in non-photosynthetic bacteria and archaea (see ammonia assimilation cycle III).
